Organism: Illadopsis cleaveri. Proteins placed by automatic annotation (unreviewed entries).

Member: hyaluronan synthase (EC 2.4.1.212). Genes: Has2 (ILLCLE_R03222, A0A7L1CBJ4)
  [hyaluronan](n) + UDP-N-acetyl-alpha-D-glucosamine = N-acetyl-beta-D-glucosaminyl-(1->4)-[hyaluronan](n) + UDP + H(+) [RHEA:20465]
  N-acetyl-beta-D-glucosaminyl-(1->4)-[hyaluronan](n) + UDP-alpha-D-glucuronate = [hyaluronan](n+1) + UDP + H(+) [RHEA:12528]

Pathway: hyaluronan biosynthesis (glycan biosynthesis) in Illadopsis cleaveri.
